Organism: Ornithinicoccus hortensis. Proteins placed by automatic annotation (unreviewed entries).

Sub-pathway: chorismate from D-erythrose 4-phosphate and phosphoenolpyruvate
Step 1 of 7: 3-deoxy-7-phosphoheptulonate synthase (EC 2.5.1.54). Genes: FB467_1752 (A0A542YRC4), FB467_2682 (A0A542YTX3)
  D-erythrose 4-phosphate + phosphoenolpyruvate + H2O = 7-phospho-2-dehydro-3-deoxy-D-arabino-heptonate + phosphate [RHEA:14717]
Step 2 of 7: 3-dehydroquinate synthase (EC 4.2.3.4); shikimate kinase (EC 2.7.1.71). Genes: aroB (FB467_2157, A0A542YSV3)
  7-phospho-2-dehydro-3-deoxy-D-arabino-heptonate = 3-dehydroquinate + phosphate [RHEA:21968]
  shikimate + ATP = 3-phosphoshikimate + ADP + H(+) [RHEA:13121]
Step 3 of 7: 3-dehydroquinate dehydratase (EC 4.2.1.10). Genes: aroQ (FB467_2159, A0A542YSF2)
  3-dehydroquinate = 3-dehydroshikimate + H2O [RHEA:21096]
Step 6 of 7: 3-phosphoshikimate 1-carboxyvinyltransferase (EC 2.5.1.19). Genes: aroA (FB467_1293, A0A542YQ55)
  3-phosphoshikimate + phosphoenolpyruvate = 5-O-(1-carboxyvinyl)-3-phosphoshikimate + phosphate [RHEA:21256]
Step 7 of 7: chorismate synthase (EC 4.2.3.5). Genes: aroC (FB467_2156, A0A542YSE4)
  5-O-(1-carboxyvinyl)-3-phosphoshikimate = chorismate + phosphate [RHEA:21020]

Pathway: chorismate biosynthesis (metabolic intermediate biosynthesis) in Ornithinicoccus hortensis.
